Fluorobenzoate degradation - Roseiflexus castenholzii
KEGG pathway rca00364
Organism: Roseiflexus castenholzii (Prokaryotes > Bacteria > Chloroflexota > Roseiflexus)
Derived from the reference map by orthology, which does not show that the pathway is active here.
Class: Metabolism > Xenobiotics biodegradation and metabolism

Reactions:
5-Fluoromuconolactone => 2-Maleylacetate. 5-Fluoromuconolactone + H2O <=> 2-Maleylacetate + Hydrofluoric acid (R08120, EC 3.1.1.45). Catalysed by carboxymethylenebutenolidase: Rcas_2198.
4-Fluoromuconolactone => 2-Maleylacetate. 4-Fluoromuconolactone + H2O <=> 2-Maleylacetate + Hydrofluoric acid (R08121, EC 3.1.1.45). Catalysed by carboxymethylenebutenolidase: Rcas_2198.
